D-alanine biosynthesis in Lactiplantibacillus mudanjiangensis

Class: Amino-acid biosynthesis. Proteins placed by automatic annotation (unreviewed entries).

Sub-pathway: D-alanine from L-alanine
Step 1 of 1: alanine racemase (EC 5.1.1.1). Genes: MUDAN_MDHGFNIF_00726 (A0A660E9B0)
  L-alanine = D-alanine [RHEA:20249]
